# Histidine metabolism - Burkholderia humptydooensis FDAARGOS_899
KEGG pathway bhg00340
Organism: Burkholderia humptydooensis FDAARGOS_899 (Prokaryotes > Bacteria > Betaproteobacteria > Burkholderia)
Genes are placed on KEGG's reference pathway by orthology. The organism may not use every step.
Class: Metabolism > Amino acid metabolism

[Histidine biosynthesis, PRPP => histidine (module M00026, complete in this genome)]
1) 5-Phospho-alpha-D-ribose 1-diphosphate <=> 1-(5-Phospho-D-ribosyl)-ATP. 1-(5-Phospho-D-ribosyl)-ATP + Diphosphate <=> ATP + 5-Phospho-alpha-D-ribose 1-diphosphate (R01071, EC 2.4.2.17). Catalysed by ATP phosphoribosyltransferase: I6G56_18650; ATP phosphoribosyltransferase regulatory subunit: I6G56_11910.
2) 1-(5-Phospho-D-ribosyl)-ATP => Phosphoribosyl-AMP. 1-(5-Phospho-D-ribosyl)-ATP + H2O <=> Phosphoribosyl-AMP + Diphosphate (R04035, EC 3.6.1.31). Catalysed by phosphoribosyl-ATP pyrophosphohydrolase: I6G56_18605.
3) Phosphoribosyl-AMP => 5-(5-Phospho-D-ribosylaminoformimino)-1-(5-phosphoribosyl)-imidazole-4-carboxamide. Phosphoribosyl-AMP + H2O <=> 5-(5-Phospho-D-ribosylaminoformimino)-1-(5-phosphoribosyl)-imidazole-4-carboxamide (R04037, EC 3.5.4.19). Catalysed by phosphoribosyl-AMP cyclohydrolase: hisI (I6G56_18610).
4) 5-(5-Phospho-D-ribosylaminoformimino)-1-(5-phosphoribosyl)-imidazole-4-carboxamide <=> N-(5'-Phospho-D-1'-ribulosylformimino)-5-amino-1-(5''-phospho-D-ribosyl)-4-imidazolecarboxamide (R04640, EC 5.3.1.16). Catalysed by phosphoribosylformimino-5-aminoimidazole carboxamide ribotide isomerase: hisA (I6G56_18620).
5) N-(5'-Phospho-D-1'-ribulosylformimino)-5-amino-1-(5''-phospho-D-ribosyl)-4-imidazolecarboxamide => D-erythro-1-(Imidazol-4-yl)glycerol 3-phosphate. N-(5'-Phospho-D-1'-ribulosylformimino)-5-amino-1-(5''-phospho-D-ribosyl)-4-imidazolecarboxamide + L-Glutamine <=> D-erythro-1-(Imidazol-4-yl)glycerol 3-phosphate + 1-(5'-Phosphoribosyl)-5-amino-4-imidazolecarboxamide + L-Glutamate (R04558, EC 4.3.2.10). Catalysed by imidazole glycerol-phosphate synthase subunit HisF: hisF (I6G56_18615); imidazole glycerol-phosphate synthase subunit HisH: hisH (I6G56_18625).
6) D-erythro-1-(Imidazol-4-yl)glycerol 3-phosphate => 3-(Imidazol-4-yl)-2-oxopropyl phosphate. D-erythro-1-(Imidazol-4-yl)glycerol 3-phosphate <=> 3-(Imidazol-4-yl)-2-oxopropyl phosphate + H2O (R03457, EC 4.2.1.19). Catalysed by imidazoleglycerol-phosphate dehydratase: hisB (I6G56_18635).
7) 3-(Imidazol-4-yl)-2-oxopropyl phosphate <=> L-Histidinol phosphate. L-Histidinol phosphate + 2-Oxoglutarate <=> 3-(Imidazol-4-yl)-2-oxopropyl phosphate + L-Glutamate (R03243, EC 2.6.1.9). Catalysed by histidinol-phosphate aminotransferase: hisC (I6G56_00025), I6G56_03975, I6G56_18640.
8) L-Histidinol phosphate => L-Histidinol. Reaction R03013. No gene is listed for this step.
9) L-Histidinol => L-Histidinal. L-Histidinol + NAD+ <=> L-Histidinal + NADH + H+ (R03012, EC 1.1.1.23). Catalysed by histidinol dehydrogenase: hisD (I6G56_18645).
10) L-Histidinal => L-Histidine. L-Histidinal + H2O + NAD+ <=> L-Histidine + NADH + H+ (R01163, EC 1.1.1.23). Catalysed by histidinol dehydrogenase: hisD.

[Histidine degradation, histidine => N-formiminoglutamate => glutamate (module M00045, complete in this genome)]
1) L-Histidine => Urocanate. L-Histidine <=> Urocanate + Ammonia (R01168, EC 4.3.1.3). Catalysed by histidine ammonia-lyase: hutH (I6G56_00035), hutH (I6G56_13930).
2) Urocanate => 4-Imidazolone-5-propanoate. 4-Imidazolone-5-propanoate <=> Urocanate + H2O (R02914, EC 4.2.1.49). Catalysed by urocanate hydratase: I6G56_00040, I6G56_13920.
3) 4-Imidazolone-5-propanoate => N-Formimino-L-glutamate. 4-Imidazolone-5-propanoate + H2O <=> N-Formimino-L-glutamate (R02288, EC 3.5.2.7). Catalysed by imidazolonepropionase: I6G56_13910.
4) N-Formimino-L-glutamate => N-Formyl-L-glutamate. N-Formimino-L-glutamate + H2O <=> N-Formyl-L-glutamate + Ammonia (R02286, EC 3.5.3.13). Catalysed by formimidoylglutamate deiminase: I6G56_13905.
5) N-Formyl-L-glutamate => L-Glutamate. N-Formyl-L-glutamate + H2O <=> Formate + L-Glutamate (R00525, EC 3.5.1.68). Catalysed by N-formylglutamate deformylase: hutG (I6G56_13900).

[Further reactions]
  L-Histidine => Hercynine. L-Histidine + 3 S-Adenosyl-L-methionine + H+ <=> Hercynine + 3 S-Adenosyl-L-homocysteine (R01169, EC 2.1.1.44). Catalysed by L-histidine Nalpha-methyltransferase: egtD (I6G56_24465).
  Imidazole-4-acetaldehyde => Imidazole-4-acetate. Imidazole-4-acetaldehyde + NAD+ + H2O <=> Imidazole-4-acetate + NADH + H+ (R04065, EC 1.2.1.3). Catalysed by aldehyde dehydrogenase (NAD+): I6G56_06150, I6G56_11680.

[Compounds on the reference map, across all species]
L-Glutamate; 2-Oxoglutarate; L-Aspartate; 5-Phospho-alpha-D-ribose 1-diphosphate; L-Histidine; Carnosine; Histamine; N-Formimino-L-glutamate; Urocanate; L-Histidinol; N-Formyl-L-aspartate; N-Formyl-L-glutamate; L-Histidinol phosphate; N(pi)-Methyl-L-histidine; beta-Alanyl-N(pi)-methyl-L-histidine; 3-(Imidazol-4-yl)-2-oxopropyl phosphate; L-Histidinal; 1-(5-Phospho-D-ribosyl)-ATP; Phosphoribosyl-AMP; Imidazole-4-acetate; Imidazol-5-yl-pyruvate; N-Formimino-L-aspartate; 4-Imidazolone-5-propanoate; 1-(5-Phosphoribosyl)imidazole-4-acetate; D-erythro-1-(Imidazol-4-yl)glycerol 3-phosphate; 1-(5'-Phosphoribosyl)-5-amino-4-imidazolecarboxamide; 5-(5-Phospho-D-ribosylaminoformimino)-1-(5-phosphoribosyl)-imidazole-4-carboxamide; N-(5'-Phospho-D-1'-ribulosylformimino)-5-amino-1-(5''-phospho-D-ribosyl)-4-imidazolecarboxamide; N-Methylhistamine; Imidazole-4-acetaldehyde; (1-Ribosylimidazole)-4-acetate; 4-Imidazolone-5-acetate; 4-(beta-Acetylaminoethyl)imidazole; Hydantoin-5-propionate; Imidazole lactate; Ergothioneine; Thiourocanic acid; 4-Oxoglutaramate; Hercynine; Methylimidazole acetaldehyde; Methylimidazoleacetic acid; N-Carbamyl-L-glutamate; Isoglutamine; Formylisoglutamine; Dihydrourocanate; S-(Hercyn-2-yl)-L-cysteine S-oxide; gamma-L-Glutamyl-S-(hercyn-2-yl)-L-cysteine S-oxide

[Modules complete in this genome]
  Histidine biosynthesis, PRPP => histidine (M00026)
  Histidine degradation, histidine => N-formiminoglutamate => glutamate (M00045)

[Related pathways]
  Pentose phosphate pathway; Purine metabolism; Alanine, aspartate and glutamate metabolism
